MapMan bin: Lipid metabolism > lipid degradation > phospholipase activities > phospholipase A1 activities > phospholipase A1 (PA-PLA1)
Species: Allium sativum
Database: MapMan bin assignment (PLAZA 5.0)
Identifier: 5.7.2.1.2
Parent bin: Lipid metabolism > lipid degradation > phospholipase activities > phospholipase A1 activities

Genes assigned to this bin (3):
- Asa1G02501
- Asa4G02064
- Asa7G06740
